Glycolysis in Henriciella algicola

Class: Carbohydrate degradation. Proteins placed by automatic annotation (unreviewed entries).

Sub-pathway: D-glyceraldehyde 3-phosphate and glycerone phosphate from D-glucose
Step 2 of 4: glucose-6-phosphate isomerase (EC 5.3.1.9). Genes: pgi (D1222_00180, A0A399RR00)
  alpha-D-glucose 6-phosphate = beta-D-fructose 6-phosphate [RHEA:11816]

Sub-pathway: D-glyceraldehyde 3-phosphate from glycerone phosphate
Step 1 of 1: triose-phosphate isomerase (EC 5.3.1.1). Genes: tpiA (D1222_11205, A0A399REI3)
  D-glyceraldehyde 3-phosphate = dihydroxyacetone phosphate [RHEA:18585]

Sub-pathway: pyruvate from D-glyceraldehyde 3-phosphate
Step 2 of 5: phosphoglycerate kinase (EC 2.7.2.3). Genes: pgk (D1222_05785, A0A399RM02)
  (2R)-3-phosphoglycerate + ATP = (2R)-3-phospho-glyceroyl phosphate + ADP [RHEA:14801]
Step 3 of 5: phosphoglycerate mutase (2,3-diphosphoglycerate-dependent) (EC 5.4.2.11); phosphoglycerate mutase (2,3-diphosphoglycerate-independent) (EC 5.4.2.12). Genes: gpmA (D1222_05825, A0A399RPA5)
  (2R)-2-phosphoglycerate = (2R)-3-phosphoglycerate [RHEA:15901]
Step 4 of 5: phosphopyruvate hydratase (EC 4.2.1.11). Genes: eno (D1222_11225, A0A399RGG1)
  (2R)-2-phosphoglycerate = phosphoenolpyruvate + H2O [RHEA:10164]
Step 5 of 5: pyruvate kinase (EC 2.7.1.40). Genes: pyk (D1222_05920, A0A399RP66)
  pyruvate + ATP = phosphoenolpyruvate + ADP + H(+) [RHEA:18157]

Not placed at a step:
Other members. Genes: D1222_05780 (A0A399RJ62)
